A KEGG organism pathway
Organism: Mesorhizobium huakuii (Prokaryotes > Bacteria > Alphaproteobacteria > Mesorhizobium)
Derived from the reference map by orthology, which does not show that the pathway is active here.

## Reaction sequence 1
(1) Nitrate <=> Nitrite. Nitrite + Acceptor + H2O <=> Nitrate + Reduced acceptor (R00798, EC 1.7.99.-). Catalysed by assimilatory nitrate reductase catalytic subunit: MCHK_4397.
(2) Nitrite => Ammonia. Ammonia + 3 NAD+ + 2 H2O <=> Nitrite + 3 NADH + 3 H+ (R00787, EC 1.7.1.4). Catalysed by nitrite reductase [NAD(P)H] small subunit: nirD (MCHK_4396); nitrite reductase [NAD(P)H] large subunit: MCHK_4395. Alternatively: Ammonia + 3 NADP+ + 2 H2O <=> Nitrite + 3 NADPH + 3 H+ (R00789, EC 1.7.1.4). Catalysed by nitrite reductase [NAD(P)H] small subunit: nirD; nitrite reductase [NAD(P)H] large subunit: MCHK_4395.

## Further reactions
- Nitrogen => Ammonia. 16 ATP + Nitrogen + 8 Reduced ferredoxin + 8 H+ + 16 H2O <=> 16 Orthophosphate + 16 ADP + 8 Oxidized ferredoxin + 2 Ammonia + Hydrogen (R05185, EC 1.18.6.1). Catalysed by nitrogenase molybdenum-iron protein alpha chain: nifD (MCHK_8175); nitrogenase iron protein NifH: nifH (MCHK_8176); nitrogenase molybdenum-iron protein beta chain: nifK (MCHK_8174).
- Nitrite => Nitric oxide. Nitric oxide + H2O + Ferricytochrome c <=> Nitrite + Ferrocytochrome c + H+ (R00783, EC 1.7.2.1). Catalysed by nitrite reductase (NO-forming): nirK (MCHK_3727).
- Nitrite => Nitric oxide. Nitric oxide + H2O + Oxidized azurin <=> Nitrite + Reduced azurin + H+ (R00785, EC 1.7.2.1). Catalysed by nitrite reductase (NO-forming): nirK.
- Carbamoyl phosphate => Carbamate. ATP + Carbamate <=> ADP + Carbamoyl phosphate (R01395, EC 2.7.2.2). Catalysed by carbamate kinase: MCHK_2394, arcC (MCHK_3922).
- Ammonia => L-Glutamine. ATP + L-Glutamate + Ammonia <=> ADP + Orthophosphate + L-Glutamine (R00253, EC 6.3.1.2). Catalysed by glutamine synthetase: MCHK_0204, MCHK_0765, glnT (MCHK_0827), MCHK_2122, glnA (MCHK_2125), MCHK_4579, MCHK_5423, MCHK_6200.
- L-Glutamate <=> Ammonia. L-Glutamate + NAD+ + H2O <=> 2-Oxoglutarate + Ammonia + NADH + H+ (R00243, EC 1.4.1.2). Catalysed by glutamate dehydrogenase: MCHK_5368.
- L-Glutamate <=> Ammonia. L-Glutamate + NADP+ + H2O <=> 2-Oxoglutarate + Ammonia + NADPH + H+ (R00248, EC 1.4.1.13). Catalysed by glutamate synthase (NADPH) large chain: gltB (MCHK_4543); glutamate synthase (NADPH) small chain: gltD (MCHK_4542).
- L-Glutamine => L-Glutamate. 2 L-Glutamate + NADP+ <=> L-Glutamine + 2-Oxoglutarate + NADPH + H+ (R00114, EC 1.4.1.13). Catalysed by glutamate synthase (NADPH) large chain: gltB; glutamate synthase (NADPH) small chain: gltD.
- CO2 => HCO3-. HCO3- + H+ <=> CO2 + H2O (R10092, EC 4.2.1.1). Catalysed by carbonic anhydrase: MCHK_5387; carbonic anhydrase: MCHK_1970.
- 2-Nitropropane => Nitrite. Ethylnitronate + Oxygen + Reduced FMN <=> Acetaldehyde + Nitrite + FMN + H2O (R00025, EC 1.13.12.16). Catalysed by nitronate monooxygenase: MCHK_11485, MCHK_13110.

## Other genes on the map
- MCHK_4394: MFS transporter [K02575]

The pathway described above: Nitrogen metabolism - Mesorhizobium huakuii
KEGG pathway mhua00910
Class: Metabolism > Energy metabolism

The biological process of the nitrogen cycle is a complex interplay among different microorganisms catalyzing different reactions, where nitrogen is found in various oxidation states ranging from +5 in nitrate to -3 in ammonia. The core nitrogen cycle involves four reduction pathways and two oxidation pathways. Nitrogen fixation is the process of reducing atmospheric molecular nitrogen to ammonia, a biologically useful reduced form incorporated into amino acids and other vital compounds. The ability of fixing atmospheric nitrogen by the nitrogenase enzyme complex is present in restricted prokaryotes (diazotrophs). The other reduction pathways are assimilatory nitrate reduction and dissimilatory nitrate reduction both for conversion to ammonia, and denitrification. Denitrification is a respiration in which nitrate or nitrite is reduced as a terminal electron acceptor under low oxygen or anoxic conditions, producing gaseous nitrogen compounds (N2, NO and N2O) to the atmosphere. The two oxidation pathways are nitrification and anaerobic ammonium oxidation (anammox). Nitrification is the oxidation of ammonia (NH3) with oxygen into nitrite followed by the oxidation of nitrite into nitrate. The first step is performed by ammonia-oxidizing microorganisms (e.g., Nitrosomonas and Nitrosococcus) and the second step by nitrite-oxidizing microorganisms (e.g., Nitrobacter). Anammox is a biochemical process of oxidizing ammonium (NH4+) into dinitrogen gas (N2) using nitrite as an electron acceptor. It occurs in the anammoxosome, a membrane bound compartment inside the cytoplasm, of anammox bacteria (e.g., Planctomycetes).

## Modules complete in this genome
- Assimilatory nitrate reduction, nitrate => ammonia (M00531)
- Nitrogen fixation, nitrogen => ammonia (M00175)
